A KEGG organism pathway
Organism: Halobacillus halophilus (Prokaryotes > Bacteria > Bacilli > Halobacillus)
The steps and any description are KEGG's general ones. This genome's genes are matched to them by orthology.

## Genes
* eno (HBHAL_4001): phosphopyruvate hydratase (enolase) [K01689; EC 4.2.1.11]
* pnpA (HBHAL_3084): polyribonucleotide nucleotidyltransferase [K00962; EC 2.7.7.8]
* rnr (HBHAL_3990): ribonuclease R [K12573; EC 3.1.13.1]
* cshA (HBHAL_1389): DEAD-box ATP-dependent RNA helicase CshA [K05592; EC 5.6.2.7]
* deaD (HBHAL_2019): ATP-dependent RNA helicase [K05592; EC 5.6.2.7]
* recS (HBHAL_3319): probable ATP-dependent DNA helicase RecS [K03654; EC 5.6.2.4]
* recQ (HBHAL_4762): ATP-dependent DNA helicase RecQ [K03654; EC 5.6.2.4]
* rho (HBHAL_4626): transcription termination factor Rho [K03628]
* rny (HBHAL_3111): ribonuclease Y [K18682; EC 3.1.-.-]
* rnjA (HBHAL_2803): ribonuclease J [K12574; EC 3.1.-.-]
* pfkA1 (HBHAL_2463): 6-phosphofructokinase [K00850; EC 2.7.1.11]
* pfkA2 (HBHAL_3763): 6-phosphofructokinase [K00850; EC 2.7.1.11]
* dnaK (HBHAL_3573): molecular chaperone DnaK [K04043]
* groL (HBHAL_1422): chaperonin GroEL [K04077; EC 5.6.1.7]
* hfq (HBHAL_3123): RNA-binding protein Hfq [K03666]
* ppk (HBHAL_2095): polyphosphate kinase [K00937; EC 2.7.4.1]

This pathway is RNA degradation - Halobacillus halophilus.
KEGG pathway hhd03018
Class: Genetic Information Processing > Folding, sorting and degradation
